Organism: Halorientalis IM1011, genome GCF_001989615.1 (Euryarchaeota); 7 of 12 orthologous groups of one pathway present.

- MenF, Isochorismate synthase (COG1169; EC 5.4.4.2): BV210_RS01980 (WP_077205022.1, 446 aa)
  chorismate = isochorismate
- MenD, 2-succinyl-5-enolpyruvyl-6-hydroxy-3-cyclohexene-1-carboxylate synthase (COG1165; EC 2.2.1.9): BV210_RS01985 (WP_077205023.1, 588 aa)
  isochorismate + 2-oxoglutarate + H(+) = 5-enolpyruvoyl-6-hydroxy-2-succinyl-cyclohex-3-ene-1-carboxylate + CO2
- MenH, 2-succinyl-6-hydroxy-2,4-cyclohexadiene-1-carboxylate synthase (COG0596; EC 4.2.99.20): BV210_RS00625 (WP_077204772.1, 312 aa), BV210_RS01720 (WP_077204973.1, 257 aa), BV210_RS01915 (WP_077205010.1, 291 aa), BV210_RS03455 (WP_084802550.1, 317 aa), BV210_RS07400 (WP_077206011.1, 290 aa), BV210_RS08275 (WP_084802600.1, 294 aa), BV210_RS09290 (WP_077206398.1, 281 aa), BV210_RS09295 (WP_077206399.1, 255 aa), BV210_RS09660 (WP_077206468.1, 262 aa), BV210_RS11960 (WP_077206862.1, 305 aa), BV210_RS14160 (WP_077207276.1, 312 aa), BV210_RS16465 (WP_077207706.1, 274 aa), BV210_RS17005 (WP_077207810.1, 329 aa)
  5-enolpyruvoyl-6-hydroxy-2-succinyl-cyclohex-3-ene-1-carboxylate = (1R,6R)-6-hydroxy-2-succinyl-cyclohexa-2,4-diene-1-carboxylate + pyruvate
- MenE/FadK, O-succinylbenzoic acid-CoA ligase (COG0318; EC 6.2.1.26): BV210_RS02045 (WP_077205033.1, 498 aa), BV210_RS02180 (WP_077205058.1, 539 aa), BV210_RS02260 (WP_077205074.1, 552 aa), BV210_RS03690 (WP_077205337.1, 562 aa), BV210_RS06055 (WP_077205769.1, 552 aa), BV210_RS14715 (WP_077207380.1, 521 aa), BV210_RS16650 (WP_077207743.1, 525 aa), BV210_RS17210 (WP_077207850.1, 498 aa), BV210_RS18580 (WP_077208264.1, 501 aa)
  2-succinylbenzoate + ATP + CoA = 2-succinylbenzoyl-CoA + AMP + diphosphate
- MenB, 1,4-dihydroxy-2-naphthoyl-CoA synthase (COG0447; EC 4.1.3.36): BV210_RS02020 (WP_077205030.1, 291 aa)
  2-succinylbenzoyl-CoA + H(+) = 1,4-dihydroxy-2-naphthoyl-CoA + H2O
- FadM, 1,4-dihydroxy-2-naphthoyl-CoA hydrolase (COG0824; EC 3.1.2.28): BV210_RS06235 (WP_077205800.1, 142 aa), BV210_RS07970 (WP_077206116.1, 136 aa)
  1,4-dihydroxy-2-naphthoyl-CoA + H2O = 1,4-dihydroxy-2-naphthoate + CoA + H(+)
- MenA, 1,4-dihydroxy-2-naphthoate polyprenyltransferase (COG1575; EC 2.5.1.74): BV210_RS02035 (WP_077207935.1, 316 aa)
  an all-trans-polyprenyl diphosphate + 1,4-dihydroxy-2-naphthoate + H(+) = a 2-demethylmenaquinol + CO2 + diphosphate
Not found in this genome: MenC (COG1441), MqnA (COG1427), Add (COG1816), MtnN (COG0775), MqnD (COG2107)

Pathway or system: Menaquinone biosynthesis.
